MapMan bin: Amino acid metabolism > biosynthesis > glutamate family > glutamate-derived amino acids > ornithine
Species: Oryza brachyantha
Database: MapMan bin assignment (PLAZA 5.0)
Identifier: 4.1.1.1.1
Parent bin: Amino acid metabolism > biosynthesis > glutamate family > glutamate-derived amino acids
Child terms with annotated genes: Amino acid metabolism > biosynthesis > glutamate family > glutamate-derived amino acids > ornithine > N-acetylglutamate synthase (2); Amino acid metabolism > biosynthesis > glutamate family > glutamate-derived amino acids > ornithine > N-acetylglutamate kinase (2); Amino acid metabolism > biosynthesis > glutamate family > glutamate-derived amino acids > ornithine > N-acetylglutamate-5-phosphate reductase (2); Amino acid metabolism > biosynthesis > glutamate family > glutamate-derived amino acids > ornithine > N2-acetylornithine aminotransferase (1); Amino acid metabolism > biosynthesis > glutamate family > glutamate-derived amino acids > ornithine > N2-acetylornithine:glutamate acetyltransferase (1); Amino acid metabolism > biosynthesis > glutamate family > glutamate-derived amino acids > ornithine > N2-acetylornithine deacetylase (1)

Amino acid metabolism > biosynthesis > glutamate family > glutamate-derived amino acids > ornithine > N-acetylglutamate synthase (2):
LOC102701994, OB07G26010

Amino acid metabolism > biosynthesis > glutamate family > glutamate-derived amino acids > ornithine > N-acetylglutamate kinase (2):
LOC102711692, LOC102718802

Amino acid metabolism > biosynthesis > glutamate family > glutamate-derived amino acids > ornithine > N-acetylglutamate-5-phosphate reductase (2):
LOC102708927, LOC102707102

Amino acid metabolism > biosynthesis > glutamate family > glutamate-derived amino acids > ornithine > N2-acetylornithine aminotransferase (1):
OB05G12070

Amino acid metabolism > biosynthesis > glutamate family > glutamate-derived amino acids > ornithine > N2-acetylornithine:glutamate acetyltransferase (1):
LOC102718722

Amino acid metabolism > biosynthesis > glutamate family > glutamate-derived amino acids > ornithine > N2-acetylornithine deacetylase (1):
LOC102720678
